Tricarboxylic acid cycle in Micromonospora auratinigra

Class: Carbohydrate metabolism. Proteins placed by automatic annotation (unreviewed entries).

Sub-pathway: (S)-malate from fumarate
Step 1 of 1: fumarate hydratase (EC 4.2.1.2). Genes: fumC (GA0070611_4183, A0A1A8ZY15)
  (S)-malate = fumarate + H2O [RHEA:12460]

Sub-pathway: isocitrate from oxaloacetate
Step 1 of 2: citrate synthase (unknown stereospecificity) (EC 2.3.3.16); citrate (Si)-synthase (EC 2.3.3.1). Genes: GA0070611_0953 (A0A1A8Z6K3)
  oxaloacetate + acetyl-CoA + H2O = citrate + CoA + H(+) [RHEA:16845]
Step 2 of 2: aconitate hydratase (EC 4.2.1.3). Genes: GA0070611_2583 (A0A1A8ZJX4)
  citrate = D-threo-isocitrate [RHEA:10336]

Sub-pathway: succinyl-CoA from 2-oxoglutarate (dehydrogenase route)
Step 1 of 1: dihydrolipoyllysine-residue succinyltransferase (EC 2.3.1.61); oxoglutarate dehydrogenase (succinyl-transferring) (EC 1.2.4.2). Genes: GA0070611_3562 (A0A1A8ZS68)
  N(6)-[(R)-dihydrolipoyl]-L-lysyl-[protein] + succinyl-CoA = N(6)-[(R)-S(8)-succinyldihydrolipoyl]-L-lysyl-[protein] + CoA [RHEA:15213]
  N(6)-[(R)-lipoyl]-L-lysyl-[protein] + 2-oxoglutarate + H(+) = N(6)-[(R)-S(8)-succinyldihydrolipoyl]-L-lysyl-[protein] + CO2 [RHEA:12188]

Sub-pathway: succinate from succinyl-CoA (ligase route)
Step 1 of 1: succinate--CoA ligase (ADP-forming) (EC 6.2.1.5); succinate--CoA ligase (GDP-forming) (EC 6.2.1.4). Genes: sucC (GA0070611_3731, A0A1A8ZU62), sucD (GA0070611_3730, A0A1A8ZU90)
  succinate + ATP + CoA = succinyl-CoA + ADP + phosphate [RHEA:17661]
  GTP + succinate + CoA = succinyl-CoA + GDP + phosphate [RHEA:22120]

Not placed at a step:
Other members. Genes: GA0070611_5053 (A0A1A9A4N9)
